Organism: Sporisorium reilianum SRZ2. Proteins placed by automatic annotation (unreviewed entries).

Member: sulfate adenylyltransferase (EC 2.7.7.4); adenylyl-sulfate kinase (EC 2.7.1.25). Genes: MET3 (sr13006, E6ZYJ1)
  sulfate + ATP + H(+) = adenosine 5'-phosphosulfate + diphosphate [RHEA:18133]
  adenosine 5'-phosphosulfate + ATP = 3'-phosphoadenylyl sulfate + ADP + H(+) [RHEA:24152]

Pathway: sulfate assimilation (sulfur metabolism) in Sporisorium reilianum SRZ2.
